Regulon: 30190.t000027 targets (part 2 of 2)
Species: Ricinus communis
Database: PlantRegMap
Method: promoter scan with the factor's binding motif, no further support

Genes with the motif in their promoter, continued:
27675.t000003, 29071.t000001, 32531.t000001, 43556.t000002, 46860.t000001, 27586.t000001, 32492.t000002, 47395.t000001, 53926.t000001, 33387.t000003, 60170.t000001, 32286.t000001, 30373.t000001, 32343.t000001, 32308.t000002, 37924.t000001, 27567.t000002, 30549.t000001, 54965.t000001, 58615.t000002, 40709.t000002, 50227.t000002, 31726.t000001, 32265.t000001, 29317.t000002,
45655.t000001, 28003.t000006, 35969.t000001, 35811.t000002, 27504.t000003, 28738.t000005, 50477.t000001, 59748.t000001, 46073.t000001, 51948.t000001, 34357.t000002, 35386.t000002, 31587.t000001, 29933.t000060, 41759.t000001, 37564.t000002, 35628.t000001, 44001.t000002, 28779.t000004, 33005.t000002, 34439.t000001, 31388.t000001, 29933.t000058, 58163.t000001, 27930.t000002,
34009.t000003, 57886.t000001, 34920.t000001, 34894.t000002, 30162.t000039, 29568.t000017, 41870.t000001, 32526.t000003, 33220.t000002, 30998.t000002, 27640.t000002, 33432.t000001, 30445.t000002, 32710.t000001, 47909.t000001, 29096.t000004, 31877.t000002, 30310.t000001, 30025.t000006, 56923.t000001, 50285.t000001, 50522.t000001, 33309.t000002, 34677.t000003, 39803.t000002,
60394.t000001, 30190.t000182, 34023.t000001, 28110.t000001, 34163.t000001, 40987.t000001, 27719.t000003, 33907.t000001, 33804.t000001, 34419.t000002, 37835.t000001, 33566.t000001, 58392.t000001, 32289.t000002, 29132.t000001, 44451.t000001, 31099.t000001, 28422.t000003, 46755.t000001, 35264.t000001, 34599.t000001, 33486.t000001, 37576.t000001, 33504.t000001, 32301.t000001,
29822.t000153, 47625.t000001, 29351.t000002, 28944.t000001, 34792.t000002, 32604.t000001, 35081.t000001, 27839.t000003, 52652.t000001, 33584.t000002, 32769.t000001, 34377.t000003, 35966.t000001, 31415.t000001, 31563.t000001, 32304.t000001, 45878.t000001, 28065.t000005, 43220.t000001, 52611.t000001, 29680.t000093, 30128.t000350, 34163.t000002, 53642.t000002, 34900.t000001,
35944.t000001, 30903.t000001, 27581.t000002, 32424.t000001, 31507.t000001, 31181.t000002, 31202.t000003, 31608.t000001, 44090.t000001, 45371.t000001, 28623.t000017, 39802.t000002, 57925.t000001, 32825.t000001, 32159.t000002, 39482.t000004, 29635.t000002, 30147.t000412, 34936.t000001, 27923.t000004, 56958.t000001, 27628.t000003, 27715.t000006, 31394.t000001, 32414.t000001,
59458.t000002, 27616.t000002, 57249.t000001, 57280.t000001, 55936.t000001, 40142.t000003, 31089.t000002, 39284.t000001, 29733.t000022, 29100.t000005, 31052.t000001, 34236.t000002, 48423.t000001, 31036.t000002, 30128.t000214, 27798.t000007, 28768.t000003, 28226.t000046, 27464.t000003, 28156.t000002, 52102.t000001, 42870.t000002, 37861.t000002, 27880.t000005, 55721.t000001,
46385.t000003, 30152.t000013, 35547.t000002, 30650.t000001, 33535.t000001, 34297.t000002, 29844.t000071, 58465.t000002, 28675.t000002, 35212.t000002, 45655.t000002, 58113.t000001, 33484.t000001, 28325.t000003, 30506.t000001, 29168.t000023, 29031.t000003, 32324.t000001, 52297.t000002, 56166.t000001, 36421.t000001, 28155.t000001, 33960.t000002, 33067.t000001, 29991.t000026,
27839.t000005, 34092.t000002, 31422.t000002, 43378.t000001, 30265.t000002, 31213.t000001, 52869.t000001, 32706.t000001, 49437.t000001, 32146.t000002, 32870.t000001, 60053.t000001, 34984.t000001, 28565.t000014, 31848.t000001, 35395.t000002, 36270.t000002, 30003.t000018, 34675.t000001, 27571.t000003, 36098.t000001, 32027.t000001, 33414.t000001, 34462.t000001, 34926.t000001,
35805.t000002, 30115.t000033, 30155.t000010, 29330.t000003, 33018.t000001, 44777.t000002, 33832.t000001, 27462.t000002, 33220.t000001, 40987.t000002, 29207.t000001, 38420.t000001, 50975.t000002, 29250.t000004, 30310.t000002, 31102.t000003, 31192.t000002, 35565.t000001, 33188.t000001, 29747.t000036, 31181.t000001, 36940.t000002, 30563.t000001, 58861.t000001, 35861.t000001,
31565.t000001, 29683.t000005, 28082.t000002, 27530.t000002, 58671.t000002, 32336.t000001, 33742.t000002, 47432.t000001, 58916.t000001, 44462.t000002, 34129.t000001, 33367.t000001, 32826.t000001, 45509.t000001, 28382.t000002, 34979.t000001, 29758.t000040, 32603.t000001, 51198.t000001, 58327.t000002, 45776.t000001, 30206.t000022, 46385.t000002, 27530.t000005, 35670.t000001,
59090.t000001, 56958.t000002, 56654.t000001, 36227.t000001, 40185.t000001, 27659.t000001, 32762.t000001, 31773.t000002, 28966.t000009, 49237.t000001, 57260.t000001, 32230.t000001, 29973.t000022, 36246.t000002, 37256.t000001, 59806.t000001, 33080.t000001, 43556.t000001, 30136.t000003, 27586.t000003, 31136.t000003, 54654.t000001, 32775.t000002, 40249.t000001, 30128.t000175,
47581.t000001, 32997.t000002, 28485.t000001, 32596.t000001, 30147.t000031, 29056.t000003, 32382.t000002, 36009.t000001, 30045.t000006, 47132.t000001, 47455.t000002, 27629.t000001, 32870.t000002, 28996.t000003, 43183.t000002, 30170.t000728, 44362.t000001, 31508.t000002, 34377.t000002, 27489.t000001, 29591.t000002, 27472.t000018, 27813.t000001, 32780.t000001, 30694.t000001,
27478.t000004, 29002.t000006, 31066.t000001, 44413.t000001, 50823.t000001, 29977.t000013, 34235.t000001, 31507.t000002, 28020.t000002, 34699.t000002, 30656.t000002, 37768.t000002, 30136.t000019, 40142.t000002, 28565.t000009, 30131.t000094, 32568.t000001, 34719.t000001, 30421.t000002, 29904.t000066, 32151.t000001, 41782.t000002, 28941.t000001, 34550.t000001, 38140.t000002,
31773.t000001, 30880.t000001, 27556.t000003, 34620.t000001, 50636.t000001, 30561.t000001, 36091.t000002, 31163.t000001, 48625.t000001, 44090.t000002, 56783.t000001, 41420.t000001, 29801.t000177, 44613.t000001, 52677.t000002, 33296.t000002, 27672.t000002, 60253.t000001, 54522.t000002, 44794.t000001, 32244.t000003, 29317.t000001, 31679.t000001, 45299.t000002, 32300.t000002,
57574.t000002, 33982.t000001, 28944.t000004, 50514.t000002, 47221.t000001, 34947.t000001, 29942.t000028, 48817.t000002, 37581.t000001, 32891.t000001, 30872.t000001, 34476.t000001, 28596.t000004, 34699.t000001, 28287.t000001, 29271.t000004, 36270.t000001, 55201.t000002, 32269.t000001, 31506.t000001, 33106.t000001, 52677.t000001, 33128.t000002, 45552.t000001, 57265.t000001,
53897.t000002, 47882.t000002, 51840.t000001, 28082.t000003, 32102.t000002, 30068.t000124, 30445.t000001, 29794.t000198, 29439.t000013, 53907.t000001, 34166.t000002, 30633.t000002, 29610.t000019, 28554.t000004, 32762.t000002, 35031.t000001, 33828.t000002, 31012.t000001, 52297.t000003, 34609.t000002, 28334.t000001, 33429.t000002, 34577.t000002, 56038.t000001, 35149.t000001,
30838.t000002, 45439.t000001, 31560.t000001, 34677.t000001, 34127.t000001, 29912.t000310, 52958.t000001, 30142.t000024, 41434.t000002, 27883.t000006, 30170.t000183, 34537.t000001, 56611.t000002, 27477.t000007, 28596.t000001, 29792.t000005, 27629.t000002, 54757.t000002, 30200.t000011, 32108.t000001, 34416.t000002, 51430.t000001, 58365.t000001, 51620.t000002, 46556.t000001,
33328.t000001, 31725.t000001, 27436.t000015, 29029.t000005, 43069.t000001, 32598.t000001, 31351.t000001, 27983.t000002, 33875.t000003, 59520.t000001, 27473.t000002, 27613.t000003, 58580.t000002, 35692.t000001, 52898.t000001, 34355.t000001, 33371.t000001, 30659.t000001, 42964.t000001, 28768.t000002, 32244.t000002, 54049.t000001, 48414.t000001, 49854.t000002, 32887.t000001,
37482.t000002, 28323.t000001, 28521.t000004, 29851.t000074, 32424.t000002, 30440.t000002, 30976.t000001, 33875.t000002, 35289.t000002, 52755.t000001, 59661.t000001, 30147.t000048, 51722.t000001, 29126.t000003, 33328.t000002, 29912.t000040, 42051.t000001, 29475.t000011, 27712.t000002, 56427.t000002, 30963.t000001, 36466.t000002, 57676.t000001, 56611.t000003, 34542.t000001,
48823.t000001, 33064.t000001, 29628.t000041, 60465.t000001, 47935.t000002, 59245.t000001, 31136.t000002, 30598.t000002, 27431.t000005, 41642.t000001, 28403.t000001, 48128.t000001, 30064.t000009, 55040.t000001, 33108.t000002, 50731.t000001, 34785.t000001, 32209.t000002, 36339.t000001, 29017.t000001, 44777.t000001, 27398.t000004, 34388.t000002, 48309.t000001, 34518.t000001,
28768.t000004, 34424.t000002, 30131.t000383, 31618.t000003, 30076.t000094, 52043.t000001, 43409.t000001, 44738.t000001, 33053.t000002, 40411.t000001, 35885.t000003, 30388.t000002, 31437.t000001, 33801.t000001, 52778.t000001, 34027.t000001, 30677.t000001, 36084.t000002, 29900.t000019, 27431.t000003, 27749.t000005, 35371.t000002, 33698.t000001, 30779.t000002, 32382.t000004,
35498.t000002, 33434.t000001, 32894.t000001, 33429.t000001, 31293.t000002, 41782.t000001, 32002.t000001, 42075.t000001, 27839.t000002, 35328.t000001, 29588.t000035, 29637.t000044, 30937.t000001, 39941.t000001, 29299.t000001, 34763.t000001, 29100.t000003, 55526.t000001, 31053.t000001, 29164.t000002, 31461.t000002, 30687.t000001, 54816.t000002, 33255.t000001, 60103.t000001,
28435.t000002, 56615.t000001, 35658.t000001, 30146.t000163, 36014.t000001, 47025.t000001, 35547.t000001, 35843.t000001, 28591.t000001, 30120.t000024, 58479.t000001, 41764.t000001, 31343.t000002, 42033.t000001, 30893.t000001, 55223.t000001, 45681.t000002, 35398.t000003, 32740.t000002, 28791.t000001, 37151.t000002, 27431.t000004, 44776.t000001, 35885.t000002, 52963.t000002,
27431.t000011, 28949.t000001, 29087.t000002, 56652.t000001, 33875.t000001, 34153.t000001, 28859.t000004, 33500.t000001, 34079.t000001, 40180.t000001, 34529.t000002, 33005.t000003, 29104.t000001, 27644.t000001, 30190.t000411, 29757.t000043, 29221.t000003, 27380.t000001, 29908.t000101, 31523.t000001, 29777.t000010, 29613.t000007, 30128.t000018, 30799.t000002, 32997.t000001,
32188.t000002, 28327.t000004, 32480.t000001, 29638.t000016, 41772.t000001, 51329.t000001, 51111.t000002, 57796.t000001, 28767.t000001, 42986.t000001, 57238.t000002, 34605.t000002, 40126.t000001, 28756.t000004, 31063.t000002, 29119.t000003, 46781.t000001, 32496.t000003, 30284.t000002, 34574.t000001, 29056.t000004, 29940.t000006, 55879.t000002, 28751.t000001, 41538.t000001,
36520.t000001, 29443.t000002, 38781.t000001, 39860.t000002, 41347.t000002, 34323.t000001, 27409.t000002, 33925.t000002, 35274.t000001, 28633.t000002, 48441.t000001, 29071.t000002, 30748.t000001, 55621.t000001, 27586.t000002, 27924.t000002, 31187.t000003, 31012.t000003, 30969.t000001, 30156.t000015, 27623.t000008, 33821.t000002, 57123.t000001, 37684.t000001, 41347.t000001,
30155.t000014, 28346.t000001, 46035.t000001, 27530.t000006, 50130.t000001, 31924.t000001, 29737.t000033, 27490.t000001, 36054.t000001, 33826.t000001, 30189.t000009, 49961.t000002, 30190.t000525, 34970.t000001, 29729.t000037, 27668.t000001, 41083.t000002, 35002.t000001, 30776.t000002, 41973.t000002, 33429.t000003, 55459.t000002, 44878.t000001, 30170.t000343, 32650.t000002,
28435.t000001, 30734.t000001, 28872.t000013, 36191.t000001, 31422.t000003, 33958.t000001, 34235.t000003, 53756.t000001, 27444.t000004, 41564.t000001, 36320.t000001, 39417.t000001, 55290.t000001, 36989.t000001, 37564.t000001, 27605.t000002, 54272.t000001, 30267.t000001, 29889.t000180, 36028.t000002, 30155.t000024, 56315.t000001, 47147.t000001, 34382.t000001, 27630.t000003,
29004.t000002, 43949.t000001, 32353.t000003, 27960.t000002, 28334.t000003, 33275.t000001, 47913.t000001, 36472.t000001, 33264.t000001, 27712.t000001, 33537.t000001, 56747.t000002, 29848.t000260, 49530.t000001, 31294.t000001, 32102.t000001, 56893.t000001, 56848.t000001, 29818.t000014, 56525.t000002, 28909.t000003, 32649.t000002, 52098.t000002, 31270.t000002, 31179.t000002,
34356.t000002, 34806.t000001, 31286.t000001, 30073.t000073, 31202.t000002, 37585.t000001, 30986.t000001, 36096.t000001, 33442.t000001, 29822.t000018, 30455.t000002, 30142.t000025, 54956.t000001, 34359.t000001, 33391.t000001, 38705.t000002, 35013.t000002, 59896.t000001, 44295.t000001, 30771.t000001, 32810.t000002, 31782.t000002, 56178.t000001, 29990.t000004, 34945.t000001,
38299.t000001, 40586.t000001, 58751.t000001, 31537.t000001, 33632.t000001, 29713.t000009, 53644.t000001, 32027.t000002, 47882.t000001, 32740.t000001, 58857.t000001, 43559.t000001, 39047.t000001, 48884.t000001, 27374.t000001, 33761.t000002, 34120.t000001, 33674.t000001, 33530.t000001, 30544.t000001, 45299.t000001, 29404.t000001, 33901.t000001, 35944.t000002, 27471.t000021,
30138.t000222, 30420.t000002, 29999.t000011, 29908.t000195, 30204.t000025, 52154.t000001, 30912.t000001, 28946.t000002, 28401.t000003, 33100.t000001, 42525.t000001, 31730.t000001, 27645.t000003, 30075.t000036, 33516.t000001, 32625.t000001, 31015.t000001, 32463.t000001, 44154.t000001, 31086.t000001, 35396.t000001, 35088.t000002, 31435.t000001, 27431.t000007, 33804.t000002,
29031.t000004, 32909.t000002, 43345.t000001, 56393.t000002, 29844.t000172, 34996.t000001, 55040.t000002, 31152.t000001, 44003.t000001, 28201.t000001, 44515.t000001, 29844.t000100, 33088.t000001, 46207.t000002, 29785.t000046, 60395.t000001, 33208.t000001, 54814.t000001, 30725.t000001, 35505.t000001, 46607.t000002, 28356.t000001, 52857.t000001, 46640.t000001, 27930.t000005,
42033.t000002, 34013.t000002, 28403.t000003, 30683.t000002, 31644.t000001, 27374.t000002, 33776.t000001, 27394.t000004, 32465.t000001, 45147.t000001, 28094.t000003, 32949.t000002, 45450.t000001, 27478.t000005, 33794.t000002, 30093.t000006, 44638.t000003, 28949.t000002, 31922.t000001, 27645.t000001, 32463.t000002, 29271.t000001, 30128.t000463, 42494.t000002, 30128.t000011,
35868.t000002, 39952.t000001, 44650.t000001, 30544.t000002, 29026.t000002, 52016.t000001, 29986.t000023, 30005.t000027, 29062.t000001, 54742.t000001, 34741.t000001, 32299.t000001, 27556.t000001, 60222.t000001, 34442.t000002, 31745.t000002, 28953.t000001, 28647.t000002, 27490.t000003, 33451.t000001, 30634.t000003, 50131.t000002, 35730.t000001, 28334.t000002, 34132.t000002,
30147.t000155, 34151.t000001, 35707.t000001, 33296.t000001, 33960.t000001, 35782.t000001, 29794.t000103, 35192.t000001, 34377.t000001, 34270.t000002, 54390.t000001, 30733.t000001, 27983.t000003, 35412.t000001, 30726.t000002, 49530.t000002, 34734.t000003, 38404.t000001, 33451.t000002, 27709.t000003, 31743.t000002, 28514.t000001, 32414.t000002, 30440.t000003, 35875.t000001,
52132.t000001, 56401.t000001, 32313.t000001, 30500.t000002, 31627.t000001, 34734.t000001, 34122.t000001, 50676.t000001, 51602.t000001, 30190.t000003, 33371.t000002, 42578.t000001, 31073.t000001, 30845.t000002, 34756.t000001, 28702.t000001, 30131.t000154, 27672.t000003, 32159.t000001, 30131.t000095, 30863.t000002, 32354.t000001, 30713.t000001, 34650.t000001, 33987.t000001,
31968.t000001, 27983.t000005, 27431.t000001, 47913.t000002, 31601.t000001, 52584.t000001, 38840.t000001, 30966.t000001, 29232.t000003, 34299.t000001, 30174.t000038, 50883.t000001, 28943.t000002, 35486.t000003, 31618.t000002, 30938.t000002, 39802.t000001, 32244.t000001, 36010.t000001, 29315.t000001, 28374.t000002, 38030.t000002, 57681.t000001, 29333.t000015, 29805.t000013,
31643.t000001, 28943.t000003, 52770.t000001, 57574.t000003, 31730.t000003, 39562.t000001, 32276.t000001, 34832.t000001, 30367.t000001, 33566.t000002, 29676.t000061, 32815.t000002, 30179.t000003, 40587.t000001, 31641.t000001, 27859.t000004, 59152.t000001, 35950.t000001, 34975.t000001, 30236.t000002, 57121.t000001, 30347.t000001, 53553.t000002, 35212.t000001, 32761.t000001,
32284.t000001, 28323.t000003, 34589.t000001, 35107.t000001, 53030.t000002, 30394.t000002, 50507.t000001, 35680.t000001, 29100.t000007, 34387.t000003, 53704.t000002, 30591.t000001, 32885.t000003, 35174.t000002, 52898.t000002, 29087.t000001, 41299.t000001, 29656.t000002, 30500.t000001, 28996.t000001, 36427.t000001, 27540.t000001, 29801.t000130, 29648.t000043, 32833.t000001,
27688.t000003, 52469.t000001, 36053.t000001, 51000.t000001, 57218.t000001, 34340.t000002, 27386.t000007, 27935.t000003, 27502.t000003, 60437.t000002, 32074.t000002, 31293.t000003, 27384.t000002, 52297.t000001, 31655.t000001, 37784.t000001, 32463.t000004, 27880.t000003, 51201.t000001, 42437.t000001, 29609.t000002, 32810.t000001, 35411.t000001, 30147.t000774, 54100.t000001,
33349.t000002, 31681.t000002, 52950.t000002, 30712.t000002, 46106.t000001, 30634.t000002, 48175.t000001, 27472.t000007, 29196.t000003, 30079.t000013, 27495.t000001, 36019.t000002, 27653.t000002, 38715.t000001, 44650.t000002, 38343.t000001, 55189.t000001, 30054.t000027, 31127.t000001, 32859.t000003, 35107.t000002, 31433.t000001, 27628.t000002, 34792.t000001, 38717.t000001,
30493.t000002, 30753.t000001, 32381.t000002, 33309.t000001, 30147.t000490, 57069.t000001, 34996.t000002, 31171.t000001, 28081.t000003, 31230.t000001, 33569.t000001, 34178.t000001, 49412.t000001, 36668.t000001, 42011.t000001, 30180.t000046, 34388.t000001, 30026.t000012, 29927.t000035, 31936.t000001, 38404.t000002, 27985.t000057, 27391.t000004, 31827.t000001, 29031.t000005,
34677.t000002, 30607.t000001, 36889.t000002, 51011.t000001, 27749.t000004, 34739.t000001, 55371.t000001, 56166.t000002, 30909.t000001, 35094.t000001, 31973.t000002, 29212.t000013, 28998.t000002, 32999.t000001, 31236.t000001, 33412.t000001, 33672.t000001, 33645.t000001, 39726.t000001, 31379.t000001, 48584.t000001, 29351.t000003, 27746.t000001, 30962.t000001, 30394.t000001,
30169.t000052, 45385.t000001, 31495.t000001, 42431.t000001, 27704.t000007, 36163.t000001, 29993.t000038, 53363.t000001, 35880.t000002, 47908.t000001, 31848.t000002, 29320.t000001, 33374.t000001, 35462.t000001, 35805.t000001, 34973.t000003, 30190.t000251, 30136.t000044, 47013.t000001, 34589.t000002, 31210.t000002, 29647.t000069, 31118.t000001, 44494.t000001, 53572.t000001,
55459.t000001, 32937.t000001, 29736.t000057, 46037.t000001, 36246.t000001, 35220.t000002, 28662.t000002, 39821.t000001, 30170.t000351, 60395.t000002, 30256.t000002, 27712.t000003, 43571.t000001, 35396.t000002, 54522.t000001, 36019.t000003, 38205.t000001, 27608.t000001, 35090.t000001, 30174.t000305, 33947.t000001, 27409.t000001, 31508.t000001, 34522.t000003, 32227.t000001,
28493.t000002, 55742.t000001, 49355.t000002, 29921.t000002, 32887.t000002, 30835.t000001, 29196.t000002, 31902.t000002, 33907.t000002, 36685.t000001, 35197.t000001, 50435.t000001, 38949.t000001, 30428.t000001, 28466.t000002, 27675.t000002, 32450.t000001, 34875.t000001, 35909.t000001, 33828.t000001, 44360.t000001, 43646.t000001, 34529.t000001, 43949.t000002, 31751.t000001,
30616.t000001, 28883.t000020, 30766.t000001, 55978.t000001, 30274.t000001, 35869.t000001
